One subsystem of AGORA2 Bacillus endophyticus 2102, a genome-scale metabolic model of Bacillus endophyticus 2102, version 2.01: 12 reactions and 32 genes.

reaction | equation | compartment | EC | gene rule | PMID
Alanine glyoxylate aminotransferase (irreversible) | L-alanine + glyoxylate → Glycine + Pyruvate | cytosol | 2.6.1.44 | g.25385.CDS.322 and g.25385.CDS.322 | -
L-alanine dehydrogenase | L-alanine + H2O + NAD+ → H+ + NADH + Ammonium + Pyruvate | cytosol | 1.4.1.1 | 1196029.3.2975.peg or 1196029.3.4263.peg | -
Alanine Racemase | L-alanine ⇌ D-alanine | cytosol | 5.1.1.1 | 1196029.3.4754.peg | -
D-alanine--D-alanine ligase (EC 6.3.2.4) | 2 D-alanine + ATP → ADP + D-Alanyl-D-alanine + H+ + phosphate | cytosol | 6.3.2.4 | - | -
D-Amino acid dehydrogenase | D-alanine + FAD + H2O → FADH2 + Ammonium + Pyruvate | cytosol | 1.4.99.1 | g.25385.CDS.5146 | -
N-Acetyl-L-Aspartate Amidohydrolase | N-acetyl-L-aspartate(2-) + H2O → Acetate + L-aspartate | cytosol | 3.5.1.15 | g.25385.CDS.5018 or g.25385.CDS.4770 | -
Argininosuccinate Synthase | L-aspartate + ATP + L-citrulline → AMP + N(omega)-(L-Arginino)succinate + H+ + Diphosphate | cytosol | 6.3.4.5 | 1196029.3.714_23.peg | -
Argininosuccinate Lyase | N(omega)-(L-Arginino)succinate ⇌ L-arginine + Fumarate | cytosol | 4.3.2.1 | 1196029.3.4689_25.peg or 1196029.3.715_26.peg | -
Asparagine Synthase (Glutamine-Hydrolysing) | L-aspartate + ATP + L-glutamine + H2O → AMP + L-asparagine + L-glutamate + H+ + Diphosphate | cytosol | 6.3.5.4 | 1196029.3.1520_11.peg or 1196029.3.1784_11.peg or 1196029.3.3383_11.peg | -
L-Asparagine Amidohydrolase / Cyanoamino Acid Metabolism / Nitrogen Metabolism Ec:3.5.1.1 Ec:3.5.1.38 | L-asparagine + H2O → L-aspartate + Ammonium | cytosol | 3.5.1.38 | 1196029.3.1175_15.peg or 1196029.3.3502_15.peg or 1196029.3.4490_15.peg | -
L-aspartase | L-aspartate → Fumarate + Ammonium | cytosol | 4.3.1.1 | 1196029.3.peg.1388 or 1196029.3.peg.1747 or 1196029.3.peg.771 | -
Aspartate Transaminase | 2-Oxoglutarate + L-aspartate ⇌ L-glutamate + Oxaloacetate | cytosol | 2.6.1.1 | 1196029.3.2047.peg or 1196029.3.2100.peg or 1196029.3.2291.peg or 1196029.3.253.peg or 1196029.3.2553.peg or 1196029.3.3007.peg or 1196029.3.3700.peg or 1196029.3.3788.peg or 1196029.3.3873.peg or 1196029.3.4164.peg or 1196029.3.4599.peg or 1196029.3.4851.peg or 1196029.3.5103.peg | -

Subsystem: Alanine and aspartate metabolism